Organism: Corynespora cassiicola Philippines. Proteins placed by automatic annotation (unreviewed entries).

Sub-pathway: chorismate from D-erythrose 4-phosphate and phosphoenolpyruvate
Step 1 of 7: 3-deoxy-7-phosphoheptulonate synthase (EC 2.5.1.54). Genes: BS50DRAFT_520284 (A0A2T2NYG5)
  D-erythrose 4-phosphate + phosphoenolpyruvate + H2O = 7-phospho-2-dehydro-3-deoxy-D-arabino-heptonate + phosphate [RHEA:14717]
Step 6 of 7: 3-phosphoshikimate 1-carboxyvinyltransferase (EC 2.5.1.19); 3-dehydroquinate synthase (EC 4.2.3.4); 3-dehydroquinate dehydratase (EC 4.2.1.10); shikimate dehydrogenase (NADP(+)) (EC 1.1.1.25); shikimate kinase (EC 2.7.1.71). Genes: BS50DRAFT_250563 (A0A2T2P3X4)
  3-phosphoshikimate + phosphoenolpyruvate = 5-O-(1-carboxyvinyl)-3-phosphoshikimate + phosphate [RHEA:21256]
  7-phospho-2-dehydro-3-deoxy-D-arabino-heptonate = 3-dehydroquinate + phosphate [RHEA:21968]
  3-dehydroquinate = 3-dehydroshikimate + H2O [RHEA:21096]
  shikimate + NADP(+) = 3-dehydroshikimate + NADPH + H(+) [RHEA:17737]
  shikimate + ATP = 3-phosphoshikimate + ADP + H(+) [RHEA:13121]
Step 7 of 7: chorismate synthase (EC 4.2.3.5). Genes: BS50DRAFT_320674 (A0A2T2NT35)
  5-O-(1-carboxyvinyl)-3-phosphoshikimate = chorismate + phosphate [RHEA:21020]

Pathway: chorismate biosynthesis (metabolic intermediate biosynthesis) in Corynespora cassiicola Philippines.
